MapMan bin: Photosynthesis > photophosphorylation > chlororespiration > NADH dehydrogenase-like (NDH) complex > membrane subcomplex M > component NdhD
Species: Cucumis sativus
Database: MapMan bin assignment (MapMan store resource 536)
Identifier: 1.1.8.1.1.4
Parent bin: Photosynthesis > photophosphorylation > chlororespiration > NADH dehydrogenase-like (NDH) complex > membrane subcomplex M

Genes assigned to this bin (1):
- yp_247650.1
